Organism: Caenorhabditis nigoni. Proteins placed by automatic annotation (unreviewed entries).

Sub-pathway: UDP-alpha-D-xylose from UDP-alpha-D-glucuronate
Step 1 of 1: UDP-glucuronate decarboxylase (EC 4.1.1.35). Genes: Cni-sqv-1 (B9Z55_015287, A0A2G5U9J8)
  UDP-alpha-D-glucuronate + H(+) = UDP-alpha-D-xylose + CO2 [RHEA:23916]

Pathway: UDP-alpha-D-xylose biosynthesis (nucleotide-sugar biosynthesis) in Caenorhabditis nigoni.
